EMBL GEMs Sulfitobacter guttiformis KCTC 32187: Nucleotide Metabolism
Organism: Sulfitobacter guttiformis KCTC 32187
3 reactions and 3 genes.
The model file names no subsystems; reactions are grouped by the subsystem or pathway that their identifiers have in BiGG, VMH, KEGG or MetaCyc, so a group may be only a fragment of its pathway.

- AMP + Inorganic triphosphate <=> ADP + Diphosphate in the cytosol. Adenylate kinase (Inorganic triphosphate) (EC 2.7.4.3), encoded by WP_025063421.1.
- ATP + Ammonium + UTP => ADP + CTP + 2 H+ + Phosphate in the cytosol. CTP synthase  NH3 (EC 6.3.4.2), encoded by WP_025061502.1.
- H+ + H2O + 5-Methylcytosine <=> Ammonium + Thymine in the cytosol. 5-Methylcytosine aminohydrolase (EC 3.5.4.1), encoded by WP_025061391.1.